EMBL GEMs Rhizobium lusitanum P1 7: Reactions with no subsystem
Organism: Rhizobium lusitanum P1 7
20 reactions and 20 genes.

reaction | equation | compartment | EC | gene rule | PMID
L-alanine dehydrogenase | H+ + Nicotinamide adenine dinucleotide - reduced + Ammonium + Pyruvate => L-Alanine + H2O + Nicotinamide adenine dinucleotide | cytosol | 1.4.1.1 | WP_092573659.1 | -
Biomass reaction | 0.000215957 10-Formyltetrahydrofolate + 0.497466 L-Alanine + 0.000215957 S-Adenosyl-L-methionine + 0.286451 L-Arginine + 0.233442 L-Asparagine + 0.233442 L-Aspartate + 52.4155 ATP + 0.00504062 Calcium + 0.00504062 Chloride + 0.000557809 Coenzyme A + 9.68419e-05 Co2+ + 0.129292 CTP + 0.000686609 Cu2+ + 0.0886878 L-Cysteine + 0.0253397 DATP + 0.0261638 DCTP + 0.0261638 DGTP + 0.0253397 DTTP + 0.000215957 Flavin adenine dinucleotide oxidized + 0.00650293 Fe2+ + 0.00756142 Fe3+ + 0.254849 L-Glutamine + 0.254849 L-Glutamate + 0.59329 Glycine + 0.208303 GTP + 47.0666 H2O + 0.0917461 L-Histidine + 0.281354 L-Isoleucine + 0.189029 Potassium + 0.436303 L-Leucine + 0.332324 L-Lysine + 0.148832 L-Methionine + 0.00840103 Magnesium + 0.000215957 5,10-Methylenetetrahydrofolate + 0.000669178 Mn2+ + 9.68419e-05 Menaquinol 8 + 0.00177318 Nicotinamide adenine dinucleotide + 0.000432883 Nicotinamide adenine dinucleotide phosphate + 0.179414 L-Phenylalanine + 0.214074 L-Proline + 0.000215957 Pyridoxal 5'-phosphate + 0.000215957 Riboflavin + 0.208977 L-Serine + 0.004201 Sulfate + 0.000215957 5,6,7,8-Tetrahydrofolate + 0.000215957 Thiamine diphosphate + 0.245675 L-Threonine + 0.0550478 L-Tryptophan + 0.133541 L-Tyrosine + 0.0968419 Undecaprenyl-diphospho-N-acetylmuramoyl-(N-acetylglucosamine)-L-ala-D-glu-meso-2,6-diaminopimeloyl-D-ala-D-ala + 0.139553 UTP + 0.409798 L-Valine + 0.000330231 Zinc => 52.2462 ADP + 52.2462 H+ + 52.242 Phosphate + 0.749462 Diphosphate | cytosol | - | - | -
Alcohol dehydrogenase (ethanol, NADP) | Acetaldehyde + H+ + Nicotinamide adenine dinucleotide phosphate - reduced => Ethanol + Nicotinamide adenine dinucleotide phosphate | cytosol | 1.1.1.71 | WP_092576823.1 | -
Alcohol dehydrogenase (propanol) | Nicotinamide adenine dinucleotide + 1-Propanol <=> H+ + Nicotinamide adenine dinucleotide - reduced + Propanal | cytosol | 1.1.1.202 | WP_092573262.1 or WP_092574186.1 | -
Oxygen Independent coproporphyrinogen-III oxidase | 2 S-Adenosyl-L-methionine + Coproporphyrinogen III + 2 Nicotinamide adenine dinucleotide phosphate - reduced + 2 Ferredoxin (oxidized form 4:2) => 2 CO2 + 2 5'-Deoxyadenosine + 2 H+ + 2 L-Methionine + 2 Nicotinamide adenine dinucleotide phosphate + Protoporphyrinogen IX + 2 Ferredoxin (reduced form 4:2) | cytosol | - | WP_004125896.1 | -
3 hydroxyacyl CoA dehydratase  3 hydroxydodecanoyl CoA | (S)-3-Hydroxydodecanoyl-CoA <=> H2O + Trans Dodec 2 enoyl CoA | cytosol | - | WP_047638896.1 or WP_092573857.1 | -
NAD(P)H-flavin oxidoreductase | Reduced FMN + Nicotinamide adenine dinucleotide phosphate => FMN + H+ + Nicotinamide adenine dinucleotide phosphate - reduced | cytosol | 1.5.1.39 | WP_028755187.1 or WP_037192735.1 | -
Glutaredoxin reductase | Glutaredoxin (oxidized) + 2 Reduced glutathione => Glutaredoxin (reduced) + Oxidized glutathione | cytosol | 1.8.4.2 | WP_034504827.1 or WP_092573237.1 | -
SCYSSL | 2 Reduced glutathione + S-Sulfo-L-cysteine <=> L-Cysteine + Oxidized glutathione + H+ + Sulfite | cytosol | - | - | -
3 hydroxyacyl CoA dehydrogenase  acetoacetyl CoA | Acetoacetyl-CoA + H+ + Nicotinamide adenine dinucleotide - reduced <=> Nicotinamide adenine dinucleotide + S 3 Hydroxybutyryl CoA | cytosol | - | WP_034511539.1 | -
3 hydroxyacyl CoA dehydratase  3 hydroxybutanoyl CoA | S 3 Hydroxybutyryl CoA <=> Crotonoyl-CoA + H2O | cytosol | - | WP_047638896.1 or WP_092573857.1 | -
Acetohydroxy acid isomeroreductase | (S)-2-Acetolactate + H+ + Nicotinamide adenine dinucleotide phosphate - reduced => (R)-2,3-Dihydroxy-3-methylbutanoate + Nicotinamide adenine dinucleotide phosphate | cytosol | 1.1.1.86 | WP_037202641.1 | -
3-ketoacyl-CoA thiolase | 3-Oxohexanoyl-CoA + Coenzyme A => Acetyl-CoA + Butanoyl-CoA | cytosol | 2.3.1.9 | WP_092573140.1 | -
Hydroxymethylglutaryl CoA synthase (ir) | Acetoacetyl-CoA + Acetyl-CoA + H2O => Coenzyme A + H+ + Hydroxymethylglutaryl CoA | cytosol | 2.3.3.10 | - | -
Methylmalonate semialdehyde dehydrogenase | Coenzyme A + Nicotinamide adenine dinucleotide + 2R 2 Methyl 3 oxopropanoate => CO2 + Nicotinamide adenine dinucleotide - reduced + Propanoyl-CoA | cytosol | - | - | -
Phosphoglucosamine mutase | D-Glucosamine 6-phosphate => D-Glucosamine 1-phosphate | cytosol | 5.4.2.10 | WP_092574507.1 | -
Phosphoglycerate kinase | 3-Phospho-D-glyceroyl phosphate + ADP <=> 3-Phospho-D-glycerate + ATP | cytosol | - | WP_037196464.1 | -
Phosphoglycerate mutase | 3-Phospho-D-glycerate <=> D-Glycerate 2-phosphate | cytosol | 5.4.2.12 | WP_037198585.1 or WP_092573002.1 | -
Succinyldiaminopimelate transaminase | L-Glutamate + N-Succinyl-2-L-amino-6-oxoheptanedioate => 2-Oxoglutarate + N-Succinyl-LL-2,6-diaminoheptanedioate | cytosol | 2.6.1.17 | WP_037203129.1 | -
Xylose isomerase | D-Fructose => D-Glucose | cytosol | 5.3.1.5 | WP_047555288.1 | -

Genes: WP_092573659.1, WP_092576823.1, WP_092573262.1, WP_092574186.1, WP_004125896.1, WP_047638896.1, WP_092573857.1, WP_028755187.1, WP_037192735.1, WP_034504827.1, WP_092573237.1, WP_034511539.1, WP_037202641.1, WP_092573140.1, WP_092574507.1, WP_037196464.1, WP_037198585.1, WP_092573002.1, WP_037203129.1, WP_047555288.1